External stimuli response > salinity > gibberellin-abscisic acid signalling pathways crosstalk > transcription factor (DELLA)
Brassica oleracea, MapMan bin assignment (PLAZA 5.0)

Identifier: 26.6.2.1
Parent bin: External stimuli response > salinity > gibberellin-abscisic acid signalling pathways crosstalk

Genes assigned to this bin (5):
BolC7t43758H, BolC2t08328H, BolC9t55897H, BolC5t35002H, BolC9t58804H
